L-serine biosynthesis in Planifilum fimeticola

Class: Amino-acid biosynthesis. Proteins placed by automatic annotation (unreviewed entries).

Sub-pathway: L-serine from 3-phospho-D-glycerate
Step 1 of 3: phosphoglycerate dehydrogenase (EC 1.1.1.95); 2-oxoglutarate reductase (EC 1.1.1.399). Genes: CLV97_11862 (A0A2T0LDA7)
  (2R)-3-phosphoglycerate + NAD(+) = 3-phosphooxypyruvate + NADH + H(+) [RHEA:12641]
  (R)-2-hydroxyglutarate + NAD(+) = 2-oxoglutarate + NADH + H(+) [RHEA:49612]
